A KEGG organism pathway
Organism: Amycolatopsis rhabdoformis (Prokaryotes > Bacteria > Actinomycetota > Amycolatopsis)
Genes are placed on KEGG's reference pathway by orthology. The organism may not use every step.
Only part of this genome's gene assignments is listed here.

Reactions
* dTDP-glucose => dTDP-4-oxo-6-deoxy-D-glucose. dTDP-glucose <=> dTDP-4-oxo-6-deoxy-D-glucose + H2O (R06513, EC 4.2.1.46). Catalysed by dTDP-glucose 4,6-dehydratase: rfbB (VSH64_42605).
* dTDP-3-amino-2,3,6-trideoxy-C-methyl-D-erythro-hexopyranos-4-ulose <=> dTDP-L-4-oxovancosamine (R06628, EC 5.1.3.-). Catalysed by 5-epimerase: rfbC (VSH64_29135).

This pathway is Biosynthesis of vancomycin group antibiotics - Amycolatopsis rhabdoformis.
KEGG pathway arhd01055
Class: Metabolism > Metabolism of terpenoids and polyketides
